COG7: predicted functional interactions
Reactome functional interaction network. Organism: Homo sapiens.

- COG7 has a predicted functional interaction (classifier score) with SCFD1 (0.89).